One subsystem of Gut microbiome atlas model msp_0231, a genome-scale metabolic model of unclassified Erysipelotrichaceae (metagenomic species pangenome msp_0231): 32 reactions.
The model file names no subsystems; reactions are grouped by the subsystem or pathway that their identifiers have in BiGG, VMH, KEGG or MetaCyc, so a group may be only a fragment of its pathway.

1. Acetyl-CoA:carbon-dioxide ligase (ADP-forming), EC 6.4.1.2
   ATP + Acetyl-CoA + H2CO3 ⇌ ADP + Phosphate + H+ + Malonyl-CoA  (cytosol)

2. (3R)-3-Hydroxybutanoyl-[acyl-carrier-protein] hydro-lyase, EC 4.2.1.58
   (R)-3-Hydroxybutanoyl-[acyl-carrier protein] ⇌ H2O + But-2-enoyl-[acyl-carrier protein]  (cytosol)

3. Butyryl-[acyl-carrier protein]:malonyl-CoA, EC 1.3.1.9, 2.3.1.86
   NADH + H+ + But-2-enoyl-[acyl-carrier protein] → NAD + Butyryl-ACP  (cytosol)

4. butyryl-[acyl-carrier protein]:malonyl-[acyl-carrier-protein], EC 2.3.1.41, 2.3.1.85, 2.3.1.86, 2.3.1.179, 2.3.1.180
   H+ + Butyryl-ACP + Malonyl-acyl-carrierprotein- → CO2 + 3-Oxohexanoyl-[acp] + ACP  (cytosol)

5. (3R)-3-Hydroxyhexanoyl-[acyl-carrier-protein]:NADP+ oxidoreductase, EC 1.1.1.100, 2.3.1.85, 2.3.1.86
   NADPH + H+ + 3-Oxohexanoyl-[acp] → NADP + D-3-Hydroxyhexanoyl-[acp]  (cytosol)

6. (3R)-3-Hydroxybutanoyl-[acyl-carrier-protein] hydro-lyase, EC 2.3.1.85, 2.3.1.86, 4.2.1.58
   D-3-Hydroxyhexanoyl-[acp] ⇌ H2O + (2E)-Hexenoyl-[acp]  (cytosol)

7. Hexanoyl-[acyl-carrier protein]:malonyl-CoA, EC 1.3.1.9, 2.3.1.86
   NADH + H+ + (2E)-Hexenoyl-[acp] → NAD + Hexanoyl-ACP  (cytosol)

8. hexanoyl-[acyl-carrier protein]:malonyl-[acyl-carrier-protein], EC 2.3.1.41, 2.3.1.85, 2.3.1.86, 2.3.1.179, 2.3.1.180
   H+ + Hexanoyl-ACP + Malonyl-acyl-carrierprotein- → CO2 + 3-oxooctanoyl-acp + ACP  (cytosol)

9. (3R)-3-Hydroxyoctanoyl-[acyl-carrier-protein]:NADP+ oxidoreductase, EC 1.1.1.100, 2.3.1.85, 2.3.1.86
   NADPH + H+ + 3-oxooctanoyl-acp → NADP + (R)-3-Hydroxyoctanoyl-[acyl-carrier protein]  (cytosol)

10. (3R)-3-Hydroxybutanoyl-[acyl-carrier-protein] hydro-lyase, EC 2.3.1.85, 2.3.1.86, 4.2.1.58, 4.2.1.59, 4.2.1.61
   (R)-3-Hydroxyoctanoyl-[acyl-carrier protein] ⇌ H2O + (2E)-Octenoyl-[acp]  (cytosol)

11. Octanoyl-[acyl-carrier protein]:malonyl-CoA, EC 1.3.1.9, 2.3.1.86
   NADH + H+ + (2E)-Octenoyl-[acp] → NAD + Octanoyl-ACP  (cytosol)

12. Octanoyl-[acyl-carrier protein]:malonyl-[acyl-carrier-protein], EC 2.3.1.41, 2.3.1.85, 2.3.1.86, 2.3.1.179, 2.3.1.180
   H+ + Octanoyl-ACP + Malonyl-acyl-carrierprotein- → CO2 + 3-oxodecanoyl-acp + ACP  (cytosol)

13. (3R)-3-Hydroxydecanoyl-[acyl-carrier-protein]:NADP+ oxidoreductase, EC 1.1.1.100, 2.3.1.85, 2.3.1.86
   NADPH + H+ + 3-oxodecanoyl-acp → NADP + (R)-3-Hydroxydecanoyl-[acyl-carrier protein]  (cytosol)

14. (3R)-3-Hydroxybutanoyl-[acyl-carrier-protein] hydro-lyase, EC 2.3.1.85, 2.3.1.86, 4.2.1.58, 4.2.1.60, 4.2.1.61
   (R)-3-Hydroxydecanoyl-[acyl-carrier protein] ⇌ H2O + (2E)-Decenoyl-[acp]  (cytosol)

15. Decanoyl-[acyl-carrier protein]:malonyl-CoA, EC 1.3.1.9, 2.3.1.86
   NADH + H+ + (2E)-Decenoyl-[acp] → NAD + Decanoyl-ACP  (cytosol)

16. Decanoyl-[acyl-carrier protein]:malonyl-[acyl-carrier-protein], EC 2.3.1.41, 2.3.1.85, 2.3.1.86, 2.3.1.179, 2.3.1.180
   H+ + Decanoyl-ACP + Malonyl-acyl-carrierprotein- → CO2 + 3-oxododecanoyl-acp + ACP  (cytosol)

17. (3R)-3-Hydroxydodecanoyl-[acyl-carrier-protein]:NADP+ oxidoreductase, EC 1.1.1.100, 2.3.1.85, 2.3.1.86
   NADPH + H+ + 3-oxododecanoyl-acp → NADP + D-3-Hydroxydodecanoyl-[acp]  (cytosol)

18. (3R)-3-Hydroxybutanoyl-[acyl-carrier-protein] hydro-lyase, EC 2.3.1.85, 2.3.1.86, 4.2.1.58, 4.2.1.60, 4.2.1.61
   D-3-Hydroxydodecanoyl-[acp] ⇌ H2O + (2E)-Dodecenoyl-[acp]  (cytosol)

19. Dodecanoyl-[acyl-carrier protein]:malonyl-CoA, EC 1.3.1.9, 2.3.1.86
   NADH + H+ + (2E)-Dodecenoyl-[acp] → NAD + Dodecanoyl-ACP  (cytosol)

20. dodecanoyl-[acyl-carrier-protein]:malonyl-[acyl-carrier-protein], EC 2.3.1.41, 2.3.1.85, 2.3.1.86, 2.3.1.179, 2.3.1.180
   H+ + Dodecanoyl-ACP + Malonyl-acyl-carrierprotein- → CO2 + 3-oxotetradecanoyl-acp + ACP  (cytosol)

21. (3R)-3-Hydroxytetradecanoyl-[acyl-carrier-protein]:NADP+, EC 1.1.1.100, 2.3.1.85, 2.3.1.86
   NADPH + H+ + 3-oxotetradecanoyl-acp → NADP + HMA  (cytosol)

22. (3R)-3-Hydroxypalmitoyl-[acyl-carrier-protein] hydro-lyase, EC 2.3.1.85, 2.3.1.86, 4.2.1.61
   HMA ⇌ H2O + (2E)-Tetradecenoyl-[acp]  (cytosol)

23. Tetradecanoyl-[acyl-carrier protein]:malonyl-CoA, EC 1.3.1.9, 2.3.1.86
   NADH + H+ + (2E)-Tetradecenoyl-[acp] → NAD + Myristoyl-ACP  (cytosol)

24. Tetradecanoyl-[acyl-carrier protein]:malonyl-[acyl-carrier-protein], EC 2.3.1.41, 2.3.1.85, 2.3.1.86, 2.3.1.179, 2.3.1.180
   H+ + Myristoyl-ACP + Malonyl-acyl-carrierprotein- → CO2 + 3-oxohexadecanoyl-acp + ACP  (cytosol)

25. (3R)-3-Hydroxypalmitoyl-[acyl-carrier-protein]:NADP+ oxidoreductase, EC 1.1.1.100, 2.3.1.85, 2.3.1.86
   NADPH + H+ + 3-oxohexadecanoyl-acp → NADP + R-3-hydroxypalmitoyl-acyl-carrierprotein-  (cytosol)

26. (3R)-3-Hydroxypalmitoyl-[acyl-carrier-protein] hydro-lyase, EC 2.3.1.85, 2.3.1.86, 4.2.1.61
   R-3-hydroxypalmitoyl-acyl-carrierprotein- ⇌ H2O + (2E)-Hexadecenoyl-[acp]  (cytosol)

27. Hexadecanoyl-[acyl-carrier protein]:malonyl-CoA, EC 1.3.1.9, 2.3.1.86
   NADH + H+ + (2E)-Hexadecenoyl-[acp] → NAD + hexadecanoyl-acp  (cytosol)

28. (3R)-3-Hydroxybutanoyl-[acyl-carrier protein]:NADP+ oxidoreductase, EC 1.1.1.100, 2.3.1.85, 2.3.1.86
   NADP + (R)-3-Hydroxybutanoyl-[acyl-carrier protein] ⇌ NADPH + H+ + Acetoacetyl-ACP  (cytosol)

29. Acyl-[acyl-carrier-protein]:malonyl-[acyl-carrier-protein], EC 2.3.1.41, 2.3.1.85, 2.3.1.86, 2.3.1.179, 2.3.1.180
   H+ + Malonyl-acyl-carrierprotein- + Acetyl-ACP → CO2 + Acetoacetyl-ACP + ACP  (cytosol)

30. 3oxoacyl-acp reductase (c18:0), EC 1.1.1.100
   NADPH + H+ + 3-Oxostearoyl-[acp] → NADP + 3-Hydroxystearoyl-[acp]  (cytosol)

31. 3hydroxyacyl-acp dehydratase (c18:0), EC 4.2.1.-
   H2O + (2E)-Octadecenoyl-[acp] → 3-Hydroxystearoyl-[acp]  (cytosol)

32. rxn07579, EC 1.3.1.-
   NADH + H+ + (2E)-Octadecenoyl-[acp] → NAD + Stearoyl-[acyl-carrier protein]  (cytosol)

Subsystem: Fatty acid biosynthesis